# Protein modification > methylation > type-I arginine N-methyltransferase (PRMT10)

Organism: Magnolia biondii
Source: MapMan bin assignment (PLAZA 5.0)

Genes assigned to this bin (1):
- MBI01_g11880_MAGBIO

Identifier: 18.10.2
Parent bin: Protein modification > methylation
